A KEGG organism pathway
Organism: Nitrincola iocasae (Prokaryotes > Bacteria > other Gammaproteobacteria > Nitrincola)
Projected from a reference pathway through KEGG orthologs, so not all of it need apply to this organism.

Reactions
L-Tyrosine <=> 3-(4-Hydroxyphenyl)pyruvate. L-Tyrosine + 2-Oxoglutarate <=> 3-(4-Hydroxyphenyl)pyruvate + L-Glutamate (R00734, EC 2.6.1.1, 2.6.1.9). Catalysed by aspartate aminotransferase: F5I99_07165; histidinol-phosphate aminotransferase: F5I99_03845, F5I99_05290, F5I99_06725.
Succinate semialdehyde => Succinate. Succinate semialdehyde + NAD+ + H2O <=> Succinate + NADH + H+ (R00713, EC 1.2.1.16). Catalysed by succinate-semialdehyde dehydrogenase / glutarate-semialdehyde dehydrogenase: gabD (F5I99_05405), F5I99_15640.
Succinate semialdehyde => Succinate. Succinate semialdehyde + NADP+ + H2O <=> Succinate + NADPH + H+ (R00714, EC 1.2.1.16, 1.2.1.79). Catalysed by succinate-semialdehyde dehydrogenase / glutarate-semialdehyde dehydrogenase: gabD, F5I99_15640.
3,4-Dihydroxyphenylethyleneglycol <=> 3,4-Dihydroxymandelaldehyde. 3,4-Dihydroxyphenylethyleneglycol + NAD+ <=> 3,4-Dihydroxymandelaldehyde + NADH + H+ (R04880, EC 1.1.1.1). Catalysed by S-(hydroxymethyl)glutathione dehydrogenase / alcohol dehydrogenase: F5I99_12170; alcohol dehydrogenase: yiaY (F5I99_14125).

The pathway described above: Tyrosine metabolism - Nitrincola iocasae
KEGG pathway nik00350
Class: Metabolism > Amino acid metabolism
